MapMan bin: RNA biosynthesis > transcriptional regulation > C2C2 transcription factor superfamily > GATA trancription factor families
Species: Setaria italica
Database: MapMan bin assignment (PLAZA 5.0)
Identifier: 15.5.1.3
Parent bin: RNA biosynthesis > transcriptional regulation > C2C2 transcription factor superfamily
Child terms with annotated genes: RNA biosynthesis > transcriptional regulation > C2C2 transcription factor superfamily > GATA trancription factor families > transcription factor (A/B-GATA) (24); RNA biosynthesis > transcriptional regulation > C2C2 transcription factor superfamily > GATA trancription factor families > transcription factor (C-GATA) (4); RNA biosynthesis > transcriptional regulation > C2C2 transcription factor superfamily > GATA trancription factor families > transcription factor (D-GATA) (3)

RNA biosynthesis > transcriptional regulation > C2C2 transcription factor superfamily > GATA trancription factor families > transcription factor (A/B-GATA) (24):
- Seita.1G034200
- Seita.1G103400
- Seita.1G252900
- Seita.1G358400
- Seita.3G134600
- Seita.3G142700
- Seita.3G175200
- Seita.3G397100
- Seita.4G234800
- Seita.5G160900
- Seita.5G254000
- Seita.5G315100
- Seita.5G470400
- Seita.7G183600
- Seita.7G267900
- Seita.7G289500
- Seita.7G289600
- Seita.8G062300
- Seita.9G025200
- Seita.9G232400
- Seita.9G232500
- Seita.9G325200
- Seita.9G326000
- Seita.9G542200

RNA biosynthesis > transcriptional regulation > C2C2 transcription factor superfamily > GATA trancription factor families > transcription factor (C-GATA) (4):
- Seita.4G243700
- Seita.8G159000
- Seita.9G138400
- Seita.9G103000

RNA biosynthesis > transcriptional regulation > C2C2 transcription factor superfamily > GATA trancription factor families > transcription factor (D-GATA) (3):
Seita.2G158000, Seita.7G149200, Seita.7G149400
